Organism: Bos taurus

Inferred computationally, by protein orthology, from the curated human pathway; names of forms and residue numbers follow that pathway's proteins.

Steps in order:

(1) Interaction of ABL with ROBO1:SLIT2
Equation: ROBO1:SLIT2 [plasma membrane] + ABL [cytosol] -> SLIT2:ROBO1:ABL [plasma membrane]
Where:
  ROBO1:SLIT2 = complex of SLIT2, ROBO1
  ABL = any of ABL1, F1MWH8
  SLIT2:ROBO1:ABL = complex of ROBO1:SLIT2, ABL
References, PMID: 10892742
Follows, from another pathway: ROBO1 binds SLIT2
Followed by: step 2

(2) Phosphorylation of ROBO1 by ABL kinase
Equation: ATP [cytosol] + SLIT2:ROBO1:ABL [plasma membrane] -> ADP [cytosol] + SLIT2:p-Y1073-ROBO1:ABL [plasma membrane]
Catalysed by: SLIT2:ROBO1:ABL [plasma membrane], protein tyrosine kinase activity (active unit: ABL) (EC 2.7.10.2)
Where:
  SLIT2:p-Y1073-ROBO1:ABL = complex of ABL, p-Y1073-ROBO1:SLIT2
  p-Y1073-ROBO1:SLIT2 = complex of SLIT2, phospho-ROBO1
  phospho-ROBO1: with O4'-phospho-L-tyrosine at 1073
References, PMID: 10892742

Members (4): ABL1, F1MWH8, ROBO1, SLIT2

Name of the pathway: Role of ABL in ROBO-SLIT signaling
Reactome R-BTA-428890

Parent pathway: Signaling by ROBO receptors

References, PMID: 15207230, 15207236, 12441051